Ubiquinone biosynthesis in Janthinobacterium svalbardense

Class: Cofactor biosynthesis. Proteins placed by automatic annotation (unreviewed entries).

Member: chorismate lyase (EC 4.1.3.40). Genes: ubiC (CNX70_25410, A0A290X1V4)
  chorismate = 4-hydroxybenzoate + pyruvate [RHEA:16505]
Member: 4-hydroxybenzoate polyprenyltransferase (EC 2.5.1.39). Genes: ubiA (CNX70_05360, A0A290WS14)
  all-trans-octaprenyl diphosphate + 4-hydroxybenzoate = 4-hydroxy-3-(all-trans-octaprenyl)benzoate + diphosphate [RHEA:27782]
Member: 2-methoxy-6-polyprenyl-1,4-benzoquinol methylase (EC 2.1.1.201); demethylmenaquinone methyltransferase (EC 2.1.1.163). Genes: ubiE (CNX70_03750, A0A290WR93)
  a 2-methoxy-6-(all-trans-polyprenyl)benzene-1,4-diol + S-adenosyl-L-methionine = a 5-methoxy-2-methyl-3-(all-trans-polyprenyl)benzene-1,4-diol + S-adenosyl-L-homocysteine + H(+) [RHEA:28286]
  a 2-demethylmenaquinol + S-adenosyl-L-methionine = a menaquinol + S-adenosyl-L-homocysteine + H(+) [RHEA:42640]
Member: 4-hydroxy-3-polyprenylbenzoate decarboxylase (EC 4.1.1.98). Genes: ubiD (CNX70_09430, A0A290WUT6)
  a 4-hydroxy-3-(all-trans-polyprenyl)benzoate + H(+) = a 2-(all-trans-polyprenyl)phenol + CO2 [RHEA:41680]
Member: 3-demethylubiquinol 3-O-methyltransferase (EC 2.1.1.64); 2-polyprenyl-6-hydroxyphenol methylase (EC 2.1.1.222). Genes: ubiG (CNX70_08130, A0A290WTF8)
  a 3-demethylubiquinol + S-adenosyl-L-methionine = a ubiquinol + S-adenosyl-L-homocysteine + H(+) [RHEA:44380]
  a 3-(all-trans-polyprenyl)benzene-1,2-diol + S-adenosyl-L-methionine = a 2-methoxy-6-(all-trans-polyprenyl)phenol + S-adenosyl-L-homocysteine + H(+) [RHEA:31411]
Member: 3-demethoxyubiquinol 3-hydroxylase (EC 1.14.99.60). Genes: coq7 (CNX70_04985, A0A290WRU6)
  a 5-methoxy-2-methyl-3-(all-trans-polyprenyl)benzene-1,4-diol + AH2 + O2 = a 3-demethylubiquinol + A + H2O [RHEA:50908]
Other members. Genes: ubiJ (CNX70_03760, A0A290WR95), CNX70_04425 (A0A290WRK0), ubiB (CNX70_03765, A0A290WRX6), ubiK (CNX70_04625, A0A290WSD8), ubiT (CNX70_11705, A0A290WV25), ubiV (CNX70_11700, A0A290WV49), CNX70_27230 (A0A290X2T8), ubiU (CNX70_11695, A0A290X3R9)
